A KEGG organism pathway
Organism: Sporomusa carbonis (Prokaryotes > Bacteria > other Bacillota > Sporomusa)
Genes are placed on KEGG's reference pathway by orthology. The organism may not use every step.

Genes:
- dinG_1 (SCACP_02760): (GenBank) 3'-5' exonuclease DinG [K02342; EC 2.7.7.7]
- dinG_3 (SCACP_10320): (GenBank) 3'-5' exonuclease DinG [K02342; EC 2.7.7.7]
- dnaE (SCACP_22610): (GenBank) DNA polymerase III subunit alpha [K02337; EC 2.7.7.7]
- polC (SCACP_16560): (GenBank) DNA polymerase III PolC-type [K03763; EC 2.7.7.7]
- dnaX (SCACP_39430): (GenBank) DNA polymerase III subunit gamma/tau [K02343; EC 2.7.7.7]
- SCACP_02250: hypothetical protein [K02341; EC 2.7.7.7]
- yqeN (SCACP_21030): (GenBank) putative protein YqeN [K02340; EC 2.7.7.7]
- dnaN (SCACP_00020): (GenBank) Beta sliding clamp [K02338; EC 2.7.7.7]
- dnaC (SCACP_40990): (GenBank) Replicative DNA helicase [K02314; EC 5.6.2.3]
- dnaG (SCACP_20620): (GenBank) DNA primase [K02316; EC 2.7.7.101]
- SCACP_21590: Single-stranded DNA-binding protein [K03111]
- SCACP_41060: Single-stranded DNA-binding protein [K03111]
- rnhB (SCACP_15810): (GenBank) Ribonuclease HII [K03470; EC 3.1.26.4]
- rnhC (SCACP_14710): (GenBank) Ribonuclease HIII [K03471; EC 3.1.26.4]
- polA_1 (SCACP_22140): (GenBank) DNA polymerase I [K02335; EC 2.7.7.7]
- polA_2 (SCACP_26640): (GenBank) DNA polymerase I [K02335; EC 2.7.7.7]
- ligA (SCACP_26850): (GenBank) DNA ligase [K01972; EC 6.5.1.2]

The pathway described above: DNA replication - Sporomusa carbonis
KEGG pathway scao03030
Class: Genetic Information Processing > Replication and repair
